CTP biosynthesis via de novo pathway in Chlamydia serpentis

Class: Pyrimidine metabolism. Proteins placed by automatic annotation (unreviewed entries).

Sub-pathway: UDP from UMP (UMPK route)
Step 1 of 1: UMP kinase (EC 2.7.4.22). Genes: pyrH (C10C_0665, A0A2R8FBX4)
  UMP + ATP = UDP + ADP [RHEA:24400]

Sub-pathway: CTP from UDP
Step 2 of 2: CTP synthase (glutamine hydrolyzing) (EC 6.3.4.2). Genes: pyrG (C10C_0207, A0A2R8FAE6)
  UTP + L-glutamine + ATP + H2O = CTP + L-glutamate + ADP + phosphate + 2 H(+) [RHEA:26426]
  UTP + NH4(+) + ATP = CTP + ADP + phosphate + 2 H(+) [RHEA:16597]
  L-glutamine + H2O = L-glutamate + NH4(+) [RHEA:15889]
